L-threonine biosynthesis in Symbiodinium pilosum

Class: Amino-acid biosynthesis. Proteins placed by automatic annotation (unreviewed entries).

Sub-pathway: L-threonine from L-aspartate
Step 1 of 5: aspartate kinase (EC 2.7.2.4). Genes: AKHSDH1 (SPIL2461_LOCUS2131, A0A812JII0)
  L-aspartate + ATP = 4-phospho-L-aspartate + ADP [RHEA:23776]
Step 3 of 5: homoserine dehydrogenase (EC 1.1.1.3). Genes: AKHSDH1 (SPIL2461_LOCUS4707, A0A812LYN1), recJ (SPIL2461_LOCUS7112, A0A812NBJ0)
  L-homoserine + NADP(+) = L-aspartate 4-semialdehyde + NADPH + H(+) [RHEA:15761]

Not placed at a step:
Other members. Genes: AK1 (SPIL2461_LOCUS14841, A0A812U4J4)
